Organism: Chara braunii
Source: MapMan bin assignment (PLAZA 5.0)

Typical 2-Cys (1):
CBR_g34275

Atypical 2-Cys (1):
CBR_g31073

1-Cys (1):
CBR_g8949

Type-2 (3):
CBR_g23695, CBR_g61495, CBR_g11993

MapMan bin: Redox homeostasis > thiol-based redox regulation > peroxiredoxin activities
Identifier: 10.4.2
Parent bin: Redox homeostasis > thiol-based redox regulation
Child terms with annotated genes: Redox homeostasis > thiol-based redox regulation > peroxiredoxin activities > typical 2-Cys peroxiredoxin (2-CysPrx) (1); Redox homeostasis > thiol-based redox regulation > peroxiredoxin activities > atypical 2-Cys peroxiredoxin (PrxQ) (1); Redox homeostasis > thiol-based redox regulation > peroxiredoxin activities > 1-Cys peroxiredoxin (1-CysPrx) (1); Redox homeostasis > thiol-based redox regulation > peroxiredoxin activities > type-2 peroxiredoxin (PrxII) (3)
